# Zpz_sc03663.1.g00040.1.am.mk targets (part 4 of 15)

Organism: Zoysia pacifica
Source: PlantRegMap

Genes with the motif in their promoter, continued:
Zpz_sc00025.1.g00500.1.am.mkhc, Zpz_sc01828.1.g00100.1.sm.mk, Zpz_sc00355.1.g00180.1.am.mk, Zpz_sc00006.1.g00270.1.sm.mkhc, Zpz_sc01705.1.g00060.1.sm.mkhc, Zpz_sc03380.1.g00060.1.am.mkhc, Zpz_sc00060.1.g00440.1.sm.mk, Zpz_sc02006.1.g00010.1.am.mkhc, Zpz_sc00278.1.g00350.1.am.mk, Zpz_sc01398.1.g00080.1.am.mk, Zpz_sc03547.1.g00020.1.am.mk, Zpz_sc00027.1.g00420.1.am.mk, Zpz_sc01298.1.g00030.1.sm.mk, Zpz_sc00194.1.g00050.1.am.mk, Zpz_sc00132.1.g00110.1.am.mk, Zpz_sc01403.1.g00170.1.sm.mk, Zpz_sc07448.1.g00010.1.sm.mk, Zpz_sc01254.1.g00120.1.sm.mk, Zpz_sc00209.1.g00250.1.sm.mkhc, Zpz_sc00466.1.g00140.1.sm.mkhc, Zpz_sc00315.1.g00020.1.sm.mkhc, Zpz_sc01685.1.g00080.1.sm.mkhc, Zpz_sc01662.1.g00060.1.sm.mk, Zpz_sc00489.1.g00010.1.am.mk, Zpz_sc01076.1.g00070.1.am.mk,
Zpz_sc00652.1.g00100.1.sm.mkhc, Zpz_sc01074.1.g00230.1.am.mk, Zpz_sc01257.1.g00180.1.am.mk, Zpz_sc02634.1.g00010.1.sm.mk, Zpz_sc00251.1.g00200.1.sm.mkhc, Zpz_sc01799.1.g00040.1.am.mk, Zpz_sc00740.1.g00340.1.sm.mkhc, Zpz_sc00133.1.g00020.1.am.mk, Zpz_sc01804.1.g00040.1.sm.mkhc, Zpz_sc00030.1.g00630.1.sm.mkhc, Zpz_sc01456.1.g00080.1.am.mk, Zpz_sc00698.1.g00080.1.sm.mkhc, Zpz_sc01253.1.g00060.1.sm.mk, Zpz_sc03284.1.g00040.1.am.mk, Zpz_sc00778.1.g00200.1.sm.mk, Zpz_sc03625.1.g00020.1.am.mk, Zpz_sc00241.1.g00350.1.am.mk, Zpz_sc00676.1.g00150.1.sm.mkhc, Zpz_sc02067.1.g00110.1.sm.mkhc, Zpz_sc00868.1.g00140.1.sm.mkhc, Zpz_sc00904.1.g00070.1.sm.mkhc, Zpz_sc00182.1.g00110.1.sm.mk, Zpz_sc00970.1.g00040.1.am.mk, Zpz_sc01068.1.g00140.1.sm.mkhc, Zpz_sc01521.1.g00010.1.am.mk,
Zpz_sc00596.1.g00250.1.sm.mk, Zpz_sc04471.1.g00030.1.am.mkhc, Zpz_sc00509.1.g00260.1.sm.mkhc, Zpz_sc00530.1.g00180.1.sm.mk, Zpz_sc00305.1.g00060.1.am.mk, Zpz_sc02796.1.g00120.1.sm.mk, Zpz_sc03028.1.g00030.1.am.mk, Zpz_sc00216.1.g00070.1.am.mkhc, Zpz_sc01323.1.g00190.1.sm.mk, Zpz_sc00760.1.g00310.1.sm.mkhc, Zpz_sc01033.1.g00060.1.es.mkhc, Zpz_sc03569.1.g00030.1.am.mk, Zpz_sc03048.1.g00040.1.am.mk, Zpz_sc00058.1.g00080.1.sm.mkhc, Zpz_sc00225.1.g00050.1.am.mkhc, Zpz_sc00208.1.g00420.1.am.mk, Zpz_sc00670.1.g00080.1.sm.mkhc, Zpz_sc01759.1.g00090.1.am.mkhc, Zpz_sc03239.1.g00050.1.sm.mkhc, Zpz_sc00097.1.g00550.1.sm.mkhc, Zpz_sc00220.1.g00180.1.am.mkhc, Zpz_sc03662.1.g00030.1.sm.mkhc, Zpz_sc01857.1.g00020.1.am.mk, Zpz_sc00166.1.g00240.1.sm.mk, Zpz_sc00169.1.g00180.1.am.mkhc,
Zpz_sc01937.1.g00090.1.sm.mk, Zpz_sc00110.1.g00560.1.sm.mkhc, Zpz_sc00017.1.g00880.1.es.mkhc, Zpz_sc04889.1.g00010.1.am.mk, Zpz_sc00896.1.g00180.1.am.mk, Zpz_sc00721.1.g00230.1.sm.mk, Zpz_sc05112.1.g00040.1.am.mk, Zpz_sc00438.1.g00220.1.am.mk, Zpz_sc01321.1.g00070.1.sm.mk, Zpz_sc00535.1.g00430.1.sm.mkhc, Zpz_sc00831.1.g00060.1.sm.mkhc, Zpz_sc00030.1.g00470.1.sm.mk, Zpz_sc02349.1.g00020.1.sm.mk, Zpz_sc02856.1.g00020.1.sm.mk, Zpz_sc00104.1.g00350.1.am.mk, Zpz_sc00927.1.g00170.1.sm.mkhc, Zpz_sc00530.1.g00030.1.am.mk, Zpz_sc00499.1.g00250.1.am.mkhc, Zpz_sc01766.1.g00010.1.am.mk, Zpz_sc01789.1.g00060.1.sm.mkhc, Zpz_sc05580.1.g00010.1.sm.mk, Zpz_sc00506.1.g00010.1.sm.mkhc, Zpz_sc06922.1.g00010.1.sm.mk, Zpz_sc00646.1.g00150.1.sm.mkhc, Zpz_sc00461.1.g00090.1.am.mk,
Zpz_sc00562.1.g00130.1.am.mk, Zpz_sc03235.1.g00040.1.am.mkhc, Zpz_sc00039.1.g00270.1.am.mk, Zpz_sc01312.1.g00150.1.sm.mk, Zpz_sc05818.1.g00010.1.sm.mkhc, Zpz_sc00007.1.g01490.1.sm.mkhc, Zpz_sc00001.1.g00270.1.sm.mk, Zpz_sc00723.1.g00080.1.sm.mk, Zpz_sc01205.1.g00230.1.am.mk, Zpz_sc01133.1.g00010.1.am.mkhc, Zpz_sc03623.1.g00050.1.am.mk, Zpz_sc00232.1.g00350.1.am.mkhc, Zpz_sc01953.1.g00100.1.sm.mkhc, Zpz_sc04293.1.g00010.1.am.mk, Zpz_sc00954.1.g00220.1.sm.mkhc, Zpz_sc00775.1.g00010.1.am.mk, Zpz_sc00142.1.g00690.1.sm.mkhc, Zpz_sc01540.1.g00160.1.am.mk, Zpz_sc04301.1.g00030.1.sm.mk, Zpz_sc01272.1.g00170.1.am.mk, Zpz_sc00418.1.g00120.1.sm.mk, Zpz_sc01822.1.g00030.1.am.mk, Zpz_sc00004.1.g00430.1.am.mkhc, Zpz_sc01069.1.g00140.1.am.mkhc, Zpz_sc00557.1.g00040.1.sm.mk,
Zpz_sc02681.1.g00110.1.sm.mk, Zpz_sc00118.1.g00160.1.am.mk, Zpz_sc01119.1.g00130.1.sm.mk, Zpz_sc03040.1.g00020.1.sm.mkhc, Zpz_sc01912.1.g00080.1.sm.mkhc, Zpz_sc00565.1.g00290.1.sm.mk, Zpz_sc00315.1.g00460.1.sm.mkhc, Zpz_sc01126.1.g00300.1.am.mk, Zpz_sc00923.1.g00070.1.am.mk, Zpz_sc00592.1.g00170.1.sm.mk, Zpz_sc01657.1.g00150.1.sm.mkhc, Zpz_sc02001.1.g00040.1.am.mkhc, Zpz_sc00126.1.g00170.1.am.mk, Zpz_sc01475.1.g00020.1.am.mk, Zpz_sc02964.1.g00020.1.am.mk, Zpz_sc00188.1.g00250.1.am.mk, Zpz_sc01684.1.g00070.1.sm.mkhc, Zpz_sc00371.1.g00220.1.sm.mkhc, Zpz_sc02419.1.g00020.1.sm.mkhc, Zpz_sc00709.1.g00030.1.am.mk, Zpz_sc04276.1.g00020.1.am.mk, Zpz_sc00847.1.g00050.1.sm.mkhc, Zpz_sc01251.1.g00210.1.am.mkhc, Zpz_sc00195.1.g00010.1.sm.mk, Zpz_sc00576.1.g00110.1.am.mk,
Zpz_sc00094.1.g00010.1.am.mk, Zpz_sc00243.1.g00170.1.am.mkhc, Zpz_sc01488.1.g00070.1.sm.mkhc, Zpz_sc01930.1.g00090.1.sm.mk, Zpz_sc01047.1.g00260.1.sm.mk, Zpz_sc02478.1.g00010.1.am.mk, Zpz_sc01216.1.g00130.1.am.mkhc, Zpz_sc06001.1.g00010.1.am.mkhc, Zpz_sc01087.1.g00240.1.sm.mkhc, Zpz_sc01032.1.g00020.1.am.mk, Zpz_sc00576.1.g00280.1.sm.mk, Zpz_sc01110.1.g00090.1.am.mk, Zpz_sc00395.1.g00010.1.am.mk, Zpz_sc01511.1.g00060.1.sm.mkhc, Zpz_sc01401.1.g00040.1.sm.mkhc, Zpz_sc01750.1.g00030.1.sm.mk, Zpz_sc02688.1.g00060.1.am.mk, Zpz_sc00075.1.g00100.1.sm.mk, Zpz_sc00538.1.g00110.1.sm.mk, Zpz_sc00728.1.g00040.1.sm.mk, Zpz_sc03087.1.g00040.1.sm.mk, Zpz_sc03781.1.g00030.1.am.mk, Zpz_sc00358.1.g00420.1.es.mkhc, Zpz_sc00194.1.g00500.1.sm.mkhc, Zpz_sc03882.1.g00010.1.sm.mk,
Zpz_sc00794.1.g00130.1.sm.mk, Zpz_sc00013.1.g00300.1.sm.mkhc, Zpz_sc00017.1.g00160.1.sm.mk, Zpz_sc02389.1.g00050.1.sm.mk, Zpz_sc00229.1.g00170.1.am.mk, Zpz_sc02922.1.g00010.1.am.mk, Zpz_sc00993.1.g00040.1.sm.mkhc, Zpz_sc03361.1.g00040.1.am.mk, Zpz_sc00753.1.g00110.1.am.mk, Zpz_sc01151.1.g00090.1.sm.mk, Zpz_sc01606.1.g00020.1.sm.mk, Zpz_sc00784.1.g00070.1.sm.mk, Zpz_sc00140.1.g00470.1.sm.mkhc, Zpz_sc01293.1.g00060.1.am.mk, Zpz_sc00046.1.g01040.1.sm.mkhc, Zpz_sc01011.1.g00090.1.sm.mkhc, Zpz_sc00052.1.g00130.1.sm.mk, Zpz_sc00725.1.g00140.1.am.mk, Zpz_sc00885.1.g00060.1.am.mk, Zpz_sc00409.1.g00080.1.sm.mkhc, Zpz_sc00429.1.g00070.1.sm.mkhc, Zpz_sc02477.1.g00090.1.am.mk, Zpz_sc00344.1.g00320.1.am.mk, Zpz_sc00725.1.g00040.1.am.mk, Zpz_sc00728.1.g00010.1.sm.mkhc,
Zpz_sc03319.1.g00050.1.sm.mk, Zpz_sc00395.1.g00190.1.sm.mkhc, Zpz_sc01689.1.g00150.1.sm.mkhc, Zpz_sc00013.1.g00050.1.sm.mkhc, Zpz_sc00438.1.g00380.1.sm.mkhc, Zpz_sc00060.1.g00610.1.am.mk, Zpz_sc01843.1.g00140.1.sm.mkhc, Zpz_sc01398.1.g00040.1.am.mk, Zpz_sc01567.1.g00010.1.am.mk, Zpz_sc01536.1.g00060.1.sm.mkhc, Zpz_sc00371.1.g00270.1.sm.mkhc, Zpz_sc01713.1.g00140.1.am.mk, Zpz_sc00999.1.g00090.1.sm.mkhc, Zpz_sc01373.1.g00230.1.am.mk, Zpz_sc02868.1.g00020.1.am.mk, Zpz_sc00951.1.g00140.1.sm.mk, Zpz_sc01384.1.g00120.1.am.mkhc, Zpz_sc02985.1.g00030.1.es.mkhc, Zpz_sc02865.1.g00080.1.sm.mkhc, Zpz_sc02617.1.g00020.1.sm.mk, Zpz_sc03170.1.g00050.1.am.mk, Zpz_sc03542.1.g00060.1.sm.mkhc, Zpz_sc01528.1.g00170.1.am.mkhc, Zpz_sc00074.1.g00110.1.am.mkhc, Zpz_sc03142.1.g00020.1.am.mk,
Zpz_sc00470.1.g00010.1.am.mk, Zpz_sc00187.1.g00700.1.sm.mkhc, Zpz_sc00045.1.g00040.1.sm.mkhc, Zpz_sc02081.1.g00030.1.am.mk, Zpz_sc02464.1.g00060.1.sm.mk, Zpz_sc00013.1.g00980.1.am.mk, Zpz_sc00718.1.g00050.1.am.mk, Zpz_sc00117.1.g00180.1.am.mk, Zpz_sc01402.1.g00140.1.sm.mkhc, Zpz_sc01589.1.g00070.1.am.mk, Zpz_sc03197.1.g00030.1.am.mk, Zpz_sc02278.1.g00060.1.am.mk, Zpz_sc00535.1.g00100.1.am.mk, Zpz_sc00202.1.g00100.1.am.mkhc, Zpz_sc02765.1.g00070.1.sm.mkhc, Zpz_sc00286.1.g00090.1.sm.mkhc, Zpz_sc00711.1.g00010.1.am.mk, Zpz_sc00260.1.g00060.1.am.mk, Zpz_sc00169.1.g00150.1.am.mk, Zpz_sc02291.1.g00060.1.sm.mkhc, Zpz_sc00727.1.g00050.1.sm.mk, Zpz_sc01310.1.g00160.1.sm.mkhc, Zpz_sc01483.1.g00140.1.sm.mk, Zpz_sc00039.1.g00780.1.sm.mkhc, Zpz_sc03143.1.g00070.1.sm.mkhc,
Zpz_sc01502.1.g00160.1.am.mk, Zpz_sc00529.1.g00010.1.sm.mk, Zpz_sc00105.1.g00300.1.sm.mkhc, Zpz_sc00371.1.g00300.1.sm.mk, Zpz_sc01457.1.g00110.1.am.mk, Zpz_sc00069.1.g00120.1.sm.mkhc, Zpz_sc00765.1.g00030.1.sm.mkhc, Zpz_sc00919.1.g00090.1.am.mk, Zpz_sc00088.1.g00520.1.am.mk, Zpz_sc02416.1.g00080.1.sm.mk, Zpz_sc00072.1.g00250.1.sm.mkhc, Zpz_sc04820.1.g00020.1.sm.mk, Zpz_sc00366.1.g00040.1.am.mkhc, Zpz_sc00035.1.g00170.1.am.mk, Zpz_sc02363.1.g00050.1.sm.mk, Zpz_sc01272.1.g00150.1.sm.mkhc, Zpz_sc00459.1.g00050.1.sm.mkhc, Zpz_sc00872.1.g00090.1.sm.mk, Zpz_sc02812.1.g00020.1.sm.mk, Zpz_sc02593.1.g00020.1.am.mk, Zpz_sc01642.1.g00080.1.sm.mkhc, Zpz_sc01226.1.g00090.1.am.mkhc, Zpz_sc00399.1.g00110.1.am.mk, Zpz_sc00433.1.g00340.1.sm.mk, Zpz_sc02133.1.g00130.1.sm.mk,
Zpz_sc00002.1.g01080.1.sm.mkhc, Zpz_sc00096.1.g00590.1.am.mkhc, Zpz_sc00001.1.g03210.1.sm.mkhc, Zpz_sc03932.1.g00070.1.am.mk, Zpz_sc04209.1.g00020.1.sm.mkhc, Zpz_sc00660.1.g00080.1.am.mk, Zpz_sc00526.1.g00060.1.sm.mkhc, Zpz_sc03669.1.g00020.1.sm.mk, Zpz_sc04272.1.g00010.1.am.mkhc, Zpz_sc01650.1.g00150.1.am.mk, Zpz_sc01187.1.g00100.1.sm.mk, Zpz_sc02012.1.g00180.1.sm.mk, Zpz_sc00234.1.g00570.1.sm.mkhc, Zpz_sc00020.1.g00450.1.am.mk, Zpz_sc00274.1.g00010.1.am.mk, Zpz_sc01598.1.g00180.1.sm.mkhc, Zpz_sc00655.1.g00100.1.am.mk, Zpz_sc00503.1.g00060.1.sm.mkhc, Zpz_sc03919.1.g00010.1.am.mk, Zpz_sc00088.1.g00270.1.am.mkhc, Zpz_sc00876.1.g00090.1.sm.mk, Zpz_sc02346.1.g00040.1.sm.mkhc, Zpz_sc01117.1.g00020.1.am.mk, Zpz_sc00909.1.g00060.1.am.mk, Zpz_sc02127.1.g00050.1.am.mk,
Zpz_sc04982.1.g00020.1.sm.mk, Zpz_sc00610.1.g00150.1.sm.mk, Zpz_sc01610.1.g00020.1.sm.mk, Zpz_sc01463.1.g00040.1.sm.mkhc, Zpz_sc00254.1.g00170.1.sm.mkhc, Zpz_sc01080.1.g00060.1.sm.mkhc, Zpz_sc09289.1.g00010.1.am.mk, Zpz_sc04239.1.g00060.1.am.mk, Zpz_sc02481.1.g00110.1.sm.mk, Zpz_sc02166.1.g00020.1.am.mk, Zpz_sc00366.1.g00020.1.sm.mkhc, Zpz_sc00257.1.g00260.1.am.mk, Zpz_sc00027.1.g01130.1.am.mk, Zpz_sc00632.1.g00300.1.sm.mkhc, Zpz_sc00026.1.g00320.1.sm.mkhc, Zpz_sc02074.1.g00080.1.am.mk, Zpz_sc00237.1.g00580.1.am.mk, Zpz_sc01222.1.g00060.1.sm.mkhc, Zpz_sc03632.1.g00040.1.sm.mkhc, Zpz_sc00964.1.g00050.1.sm.mkhc, Zpz_sc00097.1.g00150.1.sm.mkhc, Zpz_sc03834.1.g00050.1.am.mk, Zpz_sc01435.1.g00030.1.sm.mkhc, Zpz_sc00435.1.g00230.1.am.mkhc, Zpz_sc00015.1.g00340.1.sm.mkhc,
Zpz_sc00445.1.g00030.1.am.mk, Zpz_sc00016.1.g00960.1.am.mk, Zpz_sc01080.1.g00100.1.am.mk, Zpz_sc00865.1.g00140.1.sm.mkhc, Zpz_sc00375.1.g00090.1.sm.mk, Zpz_sc00012.1.g00130.1.am.mk, Zpz_sc01422.1.g00150.1.am.mk, Zpz_sc00072.1.g00480.1.sm.mkhc, Zpz_sc02598.1.g00080.1.sm.mkhc, Zpz_sc00372.1.g00330.1.sm.mk, Zpz_sc00227.1.g00340.1.am.mk, Zpz_sc00927.1.g00090.1.am.mk, Zpz_sc03027.1.g00010.1.am.mk, Zpz_sc00269.1.g00350.1.sm.mk, Zpz_sc00829.1.g00080.1.am.mk, Zpz_sc00340.1.g00090.1.am.mk, Zpz_sc00771.1.g00120.1.sm.mk, Zpz_sc02341.1.g00050.1.sm.mkhc, Zpz_sc01519.1.g00030.1.es.mkhc, Zpz_sc00377.1.g00090.1.sm.mkhc, Zpz_sc00289.1.g00080.1.sm.mkhc, Zpz_sc02277.1.g00050.1.sm.mkhc, Zpz_sc00448.1.g00030.1.am.mkhc, Zpz_sc02025.1.g00060.1.am.mk, Zpz_sc00209.1.g00260.1.sm.mkhc,
Zpz_sc01049.1.g00010.1.sm.mk, Zpz_sc00279.1.g00450.1.am.mk, Zpz_sc00856.1.g00090.1.sm.mkhc, Zpz_sc04568.1.g00030.1.am.mk, Zpz_sc03182.1.g00020.1.am.mkhc, Zpz_sc09893.1.g00010.1.am.mk, Zpz_sc01860.1.g00060.1.sm.mkhc, Zpz_sc00281.1.g00130.1.am.mk, Zpz_sc01957.1.g00090.1.am.mk, Zpz_sc00745.1.g00010.1.sm.mk, Zpz_sc01337.1.g00080.1.sm.mkhc, Zpz_sc02236.1.g00090.1.am.mk, Zpz_sc00167.1.g00010.1.am.mk, Zpz_sc00115.1.g00250.1.sm.mkhc, Zpz_sc01957.1.g00010.1.am.mk, Zpz_sc00707.1.g00060.1.sm.mkhc, Zpz_sc00632.1.g00410.1.am.mk, Zpz_sc01849.1.g00080.1.sm.mkhc, Zpz_sc00148.1.g00570.1.sm.mkhc, Zpz_sc00527.1.g00040.1.sm.mkhc, Zpz_sc00259.1.g00160.1.am.mkhc, Zpz_sc03361.1.g00030.1.es.mkhc, Zpz_sc01190.1.g00100.1.am.mk, Zpz_sc04250.1.g00020.1.am.mk, Zpz_sc02115.1.g00030.1.am.mk,
Zpz_sc05608.1.g00010.1.sm.mkhc, Zpz_sc00848.1.g00120.1.sm.mkhc, Zpz_sc00532.1.g00280.1.sm.mkhc, Zpz_sc01793.1.g00140.1.sm.mkhc, Zpz_sc03873.1.g00050.1.sm.mkhc, Zpz_sc02210.1.g00010.1.sm.mk, Zpz_sc00512.1.g00130.1.am.mkhc, Zpz_sc05998.1.g00020.1.am.mk, Zpz_sc00120.1.g00240.1.sm.mkhc, Zpz_sc00764.1.g00030.1.am.mkhc, Zpz_sc01449.1.g00020.1.am.mk, Zpz_sc00090.1.g00560.1.sm.mk, Zpz_sc00576.1.g00160.1.sm.mkhc, Zpz_sc00582.1.g00020.1.sm.mkhc, Zpz_sc00393.1.g00020.1.am.mk, Zpz_sc00124.1.g00650.1.sm.mkhc, Zpz_sc02863.1.g00030.1.sm.mkhc, Zpz_sc04438.1.g00030.1.am.mk, Zpz_sc05640.1.g00030.1.sm.mk, Zpz_sc00167.1.g00210.1.am.mk, Zpz_sc00655.1.g00010.1.sm.mk, Zpz_sc03120.1.g00020.1.am.mk, Zpz_sc00647.1.g00140.1.sm.mk, Zpz_sc00135.1.g00310.1.sm.mk, Zpz_sc00382.1.g00090.1.sm.mkhc,
Zpz_sc00341.1.g00410.1.sm.mk, Zpz_sc00196.1.g00130.1.sm.mk, Zpz_sc01311.1.g00070.1.am.mk, Zpz_sc03666.1.g00060.1.sm.mkhc, Zpz_sc00275.1.g00350.1.sm.mkhc, Zpz_sc00316.1.g00130.1.sm.mk, Zpz_sc00188.1.g00280.1.sm.mk, Zpz_sc00972.1.g00010.1.sm.mk, Zpz_sc00407.1.g00150.1.am.mk, Zpz_sc05195.1.g00040.1.am.mk, Zpz_sc07921.1.g00010.1.am.mk, Zpz_sc00194.1.g00440.1.sm.mkhc, Zpz_sc02562.1.g00020.1.sm.mk, Zpz_sc01807.1.g00070.1.sm.mk, Zpz_sc02569.1.g00090.1.sm.mkhc, Zpz_sc01627.1.g00060.1.sm.mkhc, Zpz_sc00890.1.g00150.1.am.mkhc, Zpz_sc01483.1.g00100.1.sm.mk, Zpz_sc01581.1.g00180.1.am.mkhc, Zpz_sc01600.1.g00050.1.am.mk, Zpz_sc01482.1.g00180.1.sm.mk, Zpz_sc00339.1.g00260.1.sm.mk, Zpz_sc00036.1.g00130.1.am.mk, Zpz_sc02912.1.g00070.1.sm.mk, Zpz_sc00187.1.g00530.1.sm.mkhc,
Zpz_sc02589.1.g00050.1.sm.mk, Zpz_sc01205.1.g00020.1.am.mk, Zpz_sc01263.1.g00100.1.sm.mk, Zpz_sc00553.1.g00300.1.sm.mkhc, Zpz_sc00796.1.g00130.1.sm.mkhc, Zpz_sc03130.1.g00070.1.am.mk, Zpz_sc00084.1.g00400.1.am.mk, Zpz_sc02577.1.g00010.1.sm.mk, Zpz_sc00468.1.g00070.1.am.mk, Zpz_sc01870.1.g00100.1.am.mk, Zpz_sc01009.1.g00010.1.sm.mk, Zpz_sc01271.1.g00040.1.am.mk, Zpz_sc00906.1.g00060.1.am.mk, Zpz_sc00820.1.g00040.1.sm.mkhc, Zpz_sc00097.1.g00560.1.sm.mkhc, Zpz_sc00016.1.g00840.1.am.mk, Zpz_sc00665.1.g00320.1.am.mk, Zpz_sc00735.1.g00230.1.sm.mkhc, Zpz_sc01606.1.g00050.1.sm.mk, Zpz_sc02009.1.g00150.1.am.mk, Zpz_sc00273.1.g00190.1.sm.mkhc, Zpz_sc01646.1.g00040.1.sm.mkhc, Zpz_sc00171.1.g00120.1.sm.mk, Zpz_sc07092.1.g00020.1.am.mk, Zpz_sc01482.1.g00020.1.sm.mkhc,
Zpz_sc00829.1.g00240.1.sm.mkhc, Zpz_sc00670.1.g00250.1.am.mk, Zpz_sc00121.1.g00330.1.am.mk, Zpz_sc00171.1.g00340.1.am.mkhc, Zpz_sc00236.1.g00140.1.sm.mk, Zpz_sc01281.1.g00140.1.am.mk, Zpz_sc01173.1.g00110.1.am.mk, Zpz_sc02796.1.g00010.1.sm.mk, Zpz_sc00150.1.g00100.1.sm.mkhc, Zpz_sc00524.1.g00260.1.sm.mk, Zpz_sc01792.1.g00070.1.sm.mkhc, Zpz_sc01533.1.g00110.1.am.mk, Zpz_sc00595.1.g00120.1.am.mk, Zpz_sc00218.1.g00010.1.sm.mk, Zpz_sc00026.1.g01170.1.sm.mkhc, Zpz_sc00230.1.g00030.1.sm.mk, Zpz_sc00060.1.g00340.1.sm.mkhc, Zpz_sc01812.1.g00080.1.sm.mk, Zpz_sc00175.1.g00460.1.am.mk, Zpz_sc00098.1.g00030.1.am.mk, Zpz_sc05325.1.g00010.1.sm.mkhc, Zpz_sc02033.1.g00030.1.sm.mk, Zpz_sc00409.1.g00130.1.sm.mk, Zpz_sc00293.1.g00190.1.sm.mkhc, Zpz_sc00148.1.g00130.1.sm.mk,
Zpz_sc01341.1.g00030.1.am.mk, Zpz_sc01608.1.g00220.1.am.mk, Zpz_sc00782.1.g00080.1.sm.mkhc, Zpz_sc02471.1.g00020.1.es.mkhc, Zpz_sc01762.1.g00130.1.sm.mk, Zpz_sc01540.1.g00190.1.am.mk, Zpz_sc03926.1.g00030.1.am.mkhc, Zpz_sc00311.1.g00100.1.am.mk, Zpz_sc01273.1.g00010.1.am.mk, Zpz_sc00404.1.g00050.1.am.mk, Zpz_sc02695.1.g00080.1.am.mk, Zpz_sc01663.1.g00150.1.sm.mkhc, Zpz_sc01782.1.g00050.1.sm.mk, Zpz_sc00257.1.g00180.1.sm.mkhc, Zpz_sc03600.1.g00010.1.am.mk, Zpz_sc00653.1.g00130.1.sm.mkhc, Zpz_sc00637.1.g00160.1.am.mk, Zpz_sc01056.1.g00010.1.am.mk, Zpz_sc01647.1.g00040.1.sm.mkhc, Zpz_sc00376.1.g00040.1.am.mk, Zpz_sc01567.1.g00030.1.sm.mk, Zpz_sc01716.1.g00060.1.sm.mkhc, Zpz_sc05084.1.g00030.1.am.mk, Zpz_sc02448.1.g00080.1.am.mk, Zpz_sc02724.1.g00070.1.am.mkhc,
Zpz_sc00782.1.g00020.1.sm.mkhc, Zpz_sc03420.1.g00040.1.sm.mkhc, Zpz_sc00266.1.g00170.1.sm.mkhc, Zpz_sc01323.1.g00200.1.sm.mkhc, Zpz_sc03811.1.g00010.1.am.mk, Zpz_sc00028.1.g00410.1.sm.mk, Zpz_sc05366.1.g00010.1.am.mk, Zpz_sc01157.1.g00060.1.sm.mk, Zpz_sc00021.1.g00080.1.sm.mkhc, Zpz_sc01442.1.g00070.1.sm.mkhc, Zpz_sc01198.1.g00120.1.am.mk, Zpz_sc00211.1.g00060.1.am.mk, Zpz_sc03956.1.g00010.1.am.mk, Zpz_sc00131.1.g00010.1.am.mk, Zpz_sc02362.1.g00160.1.sm.mkhc, Zpz_sc01314.1.g00210.1.am.mkhc, Zpz_sc00120.1.g00820.1.sm.mk, Zpz_sc03328.1.g00070.1.am.mk, Zpz_sc02515.1.g00020.1.sm.mk, Zpz_sc01503.1.g00070.1.sm.mk, Zpz_sc01104.1.g00010.1.am.mk, Zpz_sc04056.1.g00040.1.am.mk, Zpz_sc02617.1.g00050.1.sm.mk, Zpz_sc01257.1.g00060.1.am.mk, Zpz_sc01476.1.g00060.1.sm.mk,
Zpz_sc00523.1.g00250.1.am.mk, Zpz_sc01420.1.g00110.1.am.mk, Zpz_sc00010.1.g00350.1.am.mk, Zpz_sc03615.1.g00050.1.sm.mkhc, Zpz_sc00196.1.g00020.1.sm.mk, Zpz_sc00246.1.g00320.1.sm.mkhc, Zpz_sc00603.1.g00180.1.am.mk, Zpz_sc01703.1.g00140.1.sm.mkhc, Zpz_sc01694.1.g00200.1.sm.mkhc, Zpz_sc02003.1.g00180.1.sm.mk, Zpz_sc06381.1.g00050.1.am.mk, Zpz_sc00947.1.g00070.1.am.mkhc, Zpz_sc00709.1.g00090.1.sm.mkhc, Zpz_sc00111.1.g00160.1.am.mkhc, Zpz_sc00015.1.g00290.1.sm.mkhc, Zpz_sc00002.1.g00220.1.sm.mk, Zpz_sc00445.1.g00040.1.sm.mk, Zpz_sc00219.1.g00110.1.am.mk, Zpz_sc00144.1.g00090.1.am.mk, Zpz_sc01577.1.g00090.1.am.mkhc, Zpz_sc02770.1.g00040.1.am.mk, Zpz_sc00020.1.g00700.1.am.mkhc, Zpz_sc00264.1.g00340.1.sm.mkhc, Zpz_sc03658.1.g00060.1.am.mk, Zpz_sc00802.1.g00090.1.sm.mkhc,
Zpz_sc00497.1.g00040.1.am.mk, Zpz_sc01120.1.g00040.1.sm.mkhc, Zpz_sc00088.1.g00230.1.sm.mkhc, Zpz_sc01046.1.g00050.1.am.mk, Zpz_sc00170.1.g00020.1.sm.mk, Zpz_sc01354.1.g00030.1.am.mk, Zpz_sc01012.1.g00150.1.am.mk, Zpz_sc00116.1.g00190.1.sm.mk, Zpz_sc00505.1.g00090.1.sm.mkhc, Zpz_sc00003.1.g01950.1.sm.mkhc, Zpz_sc04068.1.g00030.1.sm.mk, Zpz_sc00556.1.g00280.1.am.mk, Zpz_sc01278.1.g00170.1.sm.mk, Zpz_sc02615.1.g00050.1.am.mk, Zpz_sc00063.1.g00150.1.sm.mk, Zpz_sc01447.1.g00040.1.am.mk, Zpz_sc01161.1.g00100.1.sm.mk, Zpz_sc01279.1.g00110.1.sm.mk, Zpz_sc00888.1.g00260.1.am.mk, Zpz_sc04001.1.g00020.1.am.mk, Zpz_sc02945.1.g00070.1.am.mk, Zpz_sc01093.1.g00110.1.sm.mkhc, Zpz_sc00389.1.g00070.1.sm.mk, Zpz_sc08116.1.g00010.1.sm.mk, Zpz_sc00088.1.g00480.1.sm.mk,
Zpz_sc00001.1.g02930.1.sm.mk, Zpz_sc05186.1.g00010.1.am.mk, Zpz_sc05108.1.g00010.1.am.mkhc, Zpz_sc01860.1.g00020.1.sm.mkhc, Zpz_sc00050.1.g00520.1.am.mk, Zpz_sc00304.1.g00140.1.am.mk, Zpz_sc00557.1.g00170.1.am.mk, Zpz_sc02332.1.g00040.1.sm.mkhc, Zpz_sc00124.1.g00020.1.sm.mkhc, Zpz_sc02054.1.g00040.1.am.mkhc, Zpz_sc01929.1.g00040.1.am.mk, Zpz_sc00782.1.g00090.1.sm.mkhc, Zpz_sc00836.1.g00040.1.am.mk, Zpz_sc00663.1.g00100.1.am.mk, Zpz_sc00108.1.g00620.1.am.mk, Zpz_sc00110.1.g00090.1.am.mk, Zpz_sc02063.1.g00010.1.sm.mk, Zpz_sc00257.1.g00550.1.am.mk, Zpz_sc00687.1.g00130.1.sm.mk, Zpz_sc00866.1.g00180.1.sm.mk, Zpz_sc00745.1.g00090.1.sm.mk, Zpz_sc01942.1.g00090.1.am.mk, Zpz_sc00141.1.g00300.1.sm.mk, Zpz_sc00443.1.g00360.1.am.mk, Zpz_sc02371.1.g00110.1.am.mkhc,
Zpz_sc06845.1.g00010.1.sm.mk, Zpz_sc01066.1.g00200.1.sm.mkhc, Zpz_sc00406.1.g00090.1.sm.mk, Zpz_sc01886.1.g00150.1.am.mkhc, Zpz_sc01579.1.g00090.1.sm.mkhc, Zpz_sc00047.1.g00310.1.sm.mkhc, Zpz_sc00013.1.g00290.1.sm.mk, Zpz_sc00160.1.g00160.1.sm.mkhc, Zpz_sc01198.1.g00230.1.sm.mk, Zpz_sc02722.1.g00030.1.am.mkhc, Zpz_sc02067.1.g00100.1.am.mk, Zpz_sc00550.1.g00220.1.am.mkhc, Zpz_sc00013.1.g00230.1.am.mkhc, Zpz_sc01919.1.g00040.1.sm.mkhc, Zpz_sc00195.1.g00180.1.am.mk, Zpz_sc00032.1.g00810.1.am.mk, Zpz_sc01165.1.g00200.1.sm.mkhc, Zpz_sc01277.1.g00210.1.am.mk, Zpz_sc01221.1.g00250.1.sm.mkhc, Zpz_sc03383.1.g00030.1.sm.mkhc, Zpz_sc00915.1.g00040.1.am.mk, Zpz_sc00080.1.g00130.1.am.mkhc, Zpz_sc00926.1.g00160.1.sm.mkhc, Zpz_sc03164.1.g00020.1.am.mkhc, Zpz_sc05064.1.g00020.1.am.mk,
Zpz_sc00002.1.g00310.1.sm.mk, Zpz_sc02776.1.g00020.1.am.mk, Zpz_sc01724.1.g00040.1.sm.mk, Zpz_sc02161.1.g00090.1.am.mk, Zpz_sc00013.1.g00350.1.sm.mk, Zpz_sc00700.1.g00110.1.am.mk, Zpz_sc01264.1.g00240.1.sm.mkhc, Zpz_sc00358.1.g00300.1.sm.mkhc, Zpz_sc00580.1.g00270.1.sm.mk, Zpz_sc00797.1.g00140.1.am.mk, Zpz_sc01696.1.g00210.1.sm.mkhc, Zpz_sc01132.1.g00070.1.am.mkhc, Zpz_sc00023.1.g00150.1.am.mk, Zpz_sc02611.1.g00020.1.sm.mkhc, Zpz_sc01445.1.g00200.1.sm.mkhc, Zpz_sc01513.1.g00070.1.am.mk, Zpz_sc00171.1.g00160.1.sm.mk, Zpz_sc00479.1.g00040.1.am.mk, Zpz_sc00169.1.g00090.1.sm.mkhc, Zpz_sc00039.1.g00540.1.sm.mk, Zpz_sc00004.1.g00460.1.am.mk, Zpz_sc00614.1.g00250.1.am.mk, Zpz_sc00670.1.g00090.1.am.mk, Zpz_sc01902.1.g00080.1.sm.mkhc, Zpz_sc00677.1.g00120.1.am.mk,
Zpz_sc00001.1.g00770.1.sm.mk, Zpz_sc05325.1.g00020.1.am.mk, Zpz_sc00169.1.g00260.1.sm.mkhc, Zpz_sc00018.1.g00710.1.am.mk, Zpz_sc03157.1.g00020.1.am.mk, Zpz_sc01322.1.g00050.1.sm.mkhc, Zpz_sc01085.1.g00050.1.sm.mkhc, Zpz_sc00964.1.g00300.1.sm.mk, Zpz_sc00359.1.g00160.1.sm.mkhc, Zpz_sc00359.1.g00200.1.sm.mk, Zpz_sc00029.1.g00760.1.sm.mkhc, Zpz_sc00488.1.g00070.1.sm.mkhc, Zpz_sc00236.1.g00120.1.am.mkhc, Zpz_sc01122.1.g00080.1.am.mkhc, Zpz_sc00097.1.g00430.1.sm.mk, Zpz_sc01164.1.g00040.1.am.mkhc, Zpz_sc03262.1.g00080.1.sm.mkhc, Zpz_sc00345.1.g00190.1.am.mk, Zpz_sc11830.1.g00010.1.am.mk, Zpz_sc00004.1.g00030.1.am.mk, Zpz_sc01095.1.g00030.1.sm.mk, Zpz_sc03667.1.g00040.1.sm.mkhc, Zpz_sc00033.1.g00650.1.sm.mkhc, Zpz_sc02697.1.g00060.1.am.mk, Zpz_sc00809.1.g00140.1.am.mk,
Zpz_sc00886.1.g00080.1.sm.mkhc, Zpz_sc00034.1.g00020.1.sm.mk, Zpz_sc01879.1.g00210.1.sm.mk, Zpz_sc00112.1.g00040.1.am.mk, Zpz_sc01089.1.g00150.1.am.mk, Zpz_sc03756.1.g00020.1.sm.mkhc, Zpz_sc00638.1.g00200.1.am.mk, Zpz_sc02207.1.g00020.1.am.mk, Zpz_sc00251.1.g00210.1.sm.mkhc, Zpz_sc03430.1.g00030.1.sm.mkhc, Zpz_sc00015.1.g00100.1.am.mkhc, Zpz_sc00893.1.g00120.1.sm.mk, Zpz_sc01856.1.g00130.1.am.mk, Zpz_sc00628.1.g00370.1.sm.mkhc, Zpz_sc01986.1.g00010.1.am.mk, Zpz_sc00189.1.g00130.1.sm.mk, Zpz_sc00322.1.g00510.1.am.mk, Zpz_sc00089.1.g00070.1.es.mkhc, Zpz_sc00890.1.g00110.1.sm.mk, Zpz_sc00387.1.g00050.1.am.mk, Zpz_sc00013.1.g00270.1.am.mkhc, Zpz_sc02911.1.g00030.1.sm.mk, Zpz_sc01296.1.g00160.1.sm.mk, Zpz_sc01027.1.g00120.1.sm.mkhc, Zpz_sc00124.1.g00100.1.am.mkhc,
Zpz_sc00017.1.g00570.1.sm.mkhc, Zpz_sc00476.1.g00320.1.sm.mkhc, Zpz_sc01112.1.g00100.1.am.mkhc, Zpz_sc00799.1.g00130.1.sm.mkhc, Zpz_sc01458.1.g00110.1.am.mk, Zpz_sc00466.1.g00150.1.sm.mk, Zpz_sc03383.1.g00100.1.am.mk, Zpz_sc00187.1.g00280.1.am.mk, Zpz_sc00506.1.g00140.1.sm.mkhc, Zpz_sc03704.1.g00020.1.am.mk, Zpz_sc00004.1.g00190.1.sm.mkhc, Zpz_sc00509.1.g00280.1.sm.mkhc, Zpz_sc01799.1.g00120.1.am.mk, Zpz_sc02114.1.g00060.1.sm.mk, Zpz_sc00912.1.g00270.1.am.mk, Zpz_sc00628.1.g00100.1.sm.mkhc, Zpz_sc01964.1.g00020.1.am.mk, Zpz_sc02491.1.g00040.1.sm.mkhc, Zpz_sc00679.1.g00130.1.am.mkhc, Zpz_sc00738.1.g00150.1.am.mk, Zpz_sc00016.1.g00180.1.am.mkhc, Zpz_sc00059.1.g00030.1.sm.mk, Zpz_sc00083.1.g00450.1.am.mk, Zpz_sc00442.1.g00090.1.sm.mkhc, Zpz_sc00004.1.g00900.1.sm.mk,
Zpz_sc00586.1.g00060.1.sm.mkhc, Zpz_sc00095.1.g00420.1.am.mk, Zpz_sc00020.1.g00530.1.sm.mkhc, Zpz_sc01710.1.g00060.1.sm.mkhc, Zpz_sc00268.1.g00120.1.am.mk, Zpz_sc00833.1.g00070.1.am.mk, Zpz_sc02664.1.g00030.1.am.mk, Zpz_sc02291.1.g00070.1.sm.mkhc, Zpz_sc02641.1.g00040.1.sm.mkhc, Zpz_sc01216.1.g00150.1.am.mk, Zpz_sc00009.1.g00190.1.am.mk, Zpz_sc04835.1.g00020.1.sm.mk, Zpz_sc00201.1.g00200.1.am.mk, Zpz_sc00027.1.g00340.1.sm.mkhc, Zpz_sc01726.1.g00030.1.am.mk, Zpz_sc02050.1.g00090.1.am.mk, Zpz_sc00929.1.g00160.1.sm.mk, Zpz_sc00124.1.g00050.1.sm.mkhc, Zpz_sc02177.1.g00130.1.sm.mkhc, Zpz_sc00537.1.g00230.1.am.mk, Zpz_sc03698.1.g00010.1.sm.mkhc, Zpz_sc01746.1.g00060.1.am.mk, Zpz_sc00716.1.g00150.1.sm.mkhc, Zpz_sc03431.1.g00040.1.sm.mkhc, Zpz_sc00127.1.g00050.1.sm.mkhc,
Zpz_sc02168.1.g00020.1.am.mk, Zpz_sc05195.1.g00020.1.sm.mk, Zpz_sc00095.1.g00480.1.am.mk, Zpz_sc04442.1.g00020.1.am.mk, Zpz_sc00816.1.g00280.1.sm.mkhc, Zpz_sc01625.1.g00030.1.am.mkhc, Zpz_sc02598.1.g00060.1.sm.mkhc, Zpz_sc00157.1.g00290.1.am.mk, Zpz_sc00238.1.g00360.1.am.mkhc, Zpz_sc01334.1.g00090.1.sm.mkhc, Zpz_sc06241.1.g00020.1.am.mk, Zpz_sc00003.1.g00100.1.sm.mkhc, Zpz_sc04868.1.g00010.1.sm.mk, Zpz_sc01809.1.g00120.1.sm.mkhc, Zpz_sc00184.1.g00170.1.am.mk, Zpz_sc00521.1.g00400.1.sm.mk, Zpz_sc00745.1.g00080.1.sm.mk, Zpz_sc03587.1.g00030.1.sm.mkhc, Zpz_sc00016.1.g01490.1.sm.mkhc, Zpz_sc02563.1.g00050.1.sm.mk, Zpz_sc00033.1.g00330.1.am.mk, Zpz_sc03161.1.g00010.1.am.mk, Zpz_sc00550.1.g00160.1.sm.mk, Zpz_sc00596.1.g00030.1.am.mk, Zpz_sc06272.1.g00010.1.am.mk,
Zpz_sc00460.1.g00040.1.am.mk, Zpz_sc00368.1.g00220.1.am.mk, Zpz_sc00433.1.g00280.1.sm.mkhc, Zpz_sc03303.1.g00020.1.sm.mkhc, Zpz_sc00919.1.g00130.1.am.mk, Zpz_sc01510.1.g00020.1.am.mk, Zpz_sc01078.1.g00190.1.sm.mkhc, Zpz_sc00002.1.g01050.1.sm.mk, Zpz_sc00421.1.g00390.1.sm.mkhc, Zpz_sc01445.1.g00190.1.am.mk, Zpz_sc04026.1.g00040.1.am.mk, Zpz_sc00405.1.g00190.1.sm.mk, Zpz_sc00030.1.g00650.1.sm.mk, Zpz_sc00081.1.g00250.1.am.mk, Zpz_sc03212.1.g00010.1.am.mk, Zpz_sc00101.1.g00110.1.am.mk, Zpz_sc03974.1.g00020.1.am.mk, Zpz_sc00721.1.g00270.1.sm.mkhc, Zpz_sc00285.1.g00240.1.am.mk, Zpz_sc02851.1.g00130.1.am.mk, Zpz_sc00668.1.g00170.1.sm.mk, Zpz_sc03817.1.g00040.1.am.mk, Zpz_sc05673.1.g00010.1.am.mk, Zpz_sc00039.1.g00680.1.sm.mk, Zpz_sc07642.1.g00010.1.am.mk,
Zpz_sc02633.1.g00110.1.sm.mkhc, Zpz_sc01826.1.g00050.1.sm.mkhc, Zpz_sc00049.1.g00360.1.am.mk, Zpz_sc00652.1.g00300.1.am.mk, Zpz_sc02254.1.g00050.1.am.mk, Zpz_sc00446.1.g00030.1.am.mk, Zpz_sc01370.1.g00060.1.sm.mkhc, Zpz_sc00196.1.g00280.1.sm.mk, Zpz_sc00627.1.g00410.1.sm.mkhc, Zpz_sc03202.1.g00060.1.sm.mkhc, Zpz_sc02003.1.g00060.1.am.mk, Zpz_sc01318.1.g00040.1.am.mk, Zpz_sc01056.1.g00160.1.sm.mkhc, Zpz_sc01382.1.g00090.1.sm.mkhc, Zpz_sc02279.1.g00020.1.am.mk, Zpz_sc06353.1.g00010.1.am.mk, Zpz_sc02732.1.g00040.1.sm.mkhc, Zpz_sc00794.1.g00110.1.am.mk, Zpz_sc00227.1.g00220.1.sm.mkhc, Zpz_sc00658.1.g00090.1.am.mkhc, Zpz_sc04080.1.g00050.1.sm.mk, Zpz_sc00485.1.g00170.1.sm.mkhc, Zpz_sc01713.1.g00070.1.sm.mk, Zpz_sc00179.1.g00250.1.am.mkhc, Zpz_sc00277.1.g00290.1.am.mk,
Zpz_sc00095.1.g00460.1.sm.mkhc, Zpz_sc00045.1.g00350.1.sm.mkhc, Zpz_sc02301.1.g00070.1.sm.mk, Zpz_sc00115.1.g00030.1.sm.mkhc, Zpz_sc01401.1.g00020.1.am.mkhc, Zpz_sc00036.1.g01140.1.sm.mkhc, Zpz_sc05490.1.g00010.1.am.mk, Zpz_sc00111.1.g00510.1.am.mk, Zpz_sc02181.1.g00050.1.sm.mkhc, Zpz_sc03373.1.g00010.1.am.mk, Zpz_sc02165.1.g00030.1.am.mk, Zpz_sc02561.1.g00030.1.sm.mkhc, Zpz_sc00433.1.g00200.1.sm.mk, Zpz_sc02040.1.g00090.1.sm.mk, Zpz_sc01618.1.g00050.1.sm.mkhc, Zpz_sc01023.1.g00060.1.am.mk, Zpz_sc02299.1.g00030.1.am.mk, Zpz_sc01391.1.g00070.1.am.mk, Zpz_sc00120.1.g00290.1.sm.mk, Zpz_sc01175.1.g00010.1.am.mk, Zpz_sc00466.1.g00240.1.am.mk, Zpz_sc00109.1.g00130.1.am.mkhc, Zpz_sc00866.1.g00140.1.sm.mkhc, Zpz_sc01248.1.g00120.1.sm.mk, Zpz_sc00782.1.g00190.1.am.mk,
Zpz_sc00858.1.g00020.1.sm.mkhc, Zpz_sc02557.1.g00020.1.sm.mkhc, Zpz_sc01021.1.g00130.1.am.mk, Zpz_sc04565.1.g00060.1.sm.mkhc, Zpz_sc01384.1.g00170.1.am.mk, Zpz_sc00584.1.g00060.1.am.mk, Zpz_sc00659.1.g00020.1.am.mk, Zpz_sc02899.1.g00050.1.sm.mk, Zpz_sc02413.1.g00050.1.am.mk, Zpz_sc00419.1.g00060.1.sm.mk, Zpz_sc00201.1.g00030.1.sm.mk, Zpz_sc00501.1.g00060.1.am.mkhc, Zpz_sc00535.1.g00180.1.sm.mkhc, Zpz_sc01756.1.g00090.1.sm.mkhc, Zpz_sc02298.1.g00100.1.sm.mk, Zpz_sc00124.1.g00310.1.am.mk, Zpz_sc00366.1.g00150.1.sm.mk, Zpz_sc00157.1.g00560.1.sm.mkhc, Zpz_sc00257.1.g00390.1.sm.mk, Zpz_sc00515.1.g00150.1.am.mk, Zpz_sc02018.1.g00070.1.am.mk, Zpz_sc00509.1.g00350.1.am.mk, Zpz_sc02238.1.g00020.1.am.mkhc, Zpz_sc03941.1.g00020.1.sm.mk, Zpz_sc00315.1.g00480.1.am.mk
